(R)-pantothenate biosynthesis in Moritella yayanosii

Class: Cofactor biosynthesis. Proteins placed by automatic annotation (unreviewed entries).

Sub-pathway: (R)-pantoate from 3-methyl-2-oxobutanoate
Step 1 of 2: 3-methyl-2-oxobutanoate hydroxymethyltransferase (EC 2.1.2.11). Genes: panB (MORIYA_3861, A0A330LU74)
  (6R)-5,10-methylene-5,6,7,8-tetrahydrofolate + 3-methyl-2-oxobutanoate + H2O = 2-dehydropantoate + (6S)-5,6,7,8-tetrahydrofolate [RHEA:11824]
Step 2 of 2: 2-dehydropantoate 2-reductase (EC 1.1.1.169). Genes: MORIYA_2378 (A0A330LPD6)
  (R)-pantoate + NADP(+) = 2-dehydropantoate + NADPH + H(+) [RHEA:16233]

Sub-pathway: beta-alanine from L-aspartate
Step 1 of 1: aspartate 1-decarboxylase (EC 4.1.1.11). Genes: panD (MORIYA_3859, A0A330LWH0)
  L-aspartate + H(+) = beta-alanine + CO2 [RHEA:19497]

Sub-pathway: (R)-pantothenate from (R)-pantoate and beta-alanine
Step 1 of 1: pantoate--beta-alanine ligase (AMP-forming) (EC 6.3.2.1). Genes: panC (MORIYA_3860, A0A330LVR5)
  (R)-pantoate + beta-alanine + ATP = (R)-pantothenate + AMP + diphosphate + H(+) [RHEA:10912]
